Organism: Vaccinium macrocarpon
Source: MapMan bin assignment (PLAZA 5.0)

Genes assigned to this bin (2):
- vmacro08963
- vmacro20794

MapMan bin: Lipid metabolism > glycerolipid biosynthesis > phosphatidylethanolamine > CDP-ethanolamine pathway > CTP:phosphorylethanolamine cytidylyltransferase
Identifier: 5.2.4.1.3
Parent bin: Lipid metabolism > glycerolipid biosynthesis > phosphatidylethanolamine > CDP-ethanolamine pathway
